Alanine, aspartate and glutamate metabolism in unclassified Christensenellaceae-Catabacteriaceae (metagenomic species pangenome msp_1094)
Subsystem of Gut microbiome atlas model msp_1094, a genome-scale metabolic model of unclassified Christensenellaceae-Catabacteriaceae (metagenomic species pangenome msp_1094). It holds 14 reactions.
The model file names no subsystems; reactions are grouped by the subsystem or pathway that their identifiers have in BiGG, VMH, KEGG or MetaCyc, so a group may be only a fragment of its pathway.

1. L-Glutamate:NADP+ oxidoreductase (deaminating) (rxn00184), EC 1.4.1.3, 1.4.1.4
   NADPH + NH3 + 2-Oxoglutarate + H+ -> H2O + NADP + L-Glutamate  (cytosol)

2. L-Glutamate:ammonia ligase (ADP-forming) (rxn00187), EC 6.3.1.2
   ATP + NH3 + L-Glutamate -> ADP + Phosphate + L-Glutamine + H+  (cytosol)

3. L-Glutamate:NADP+ oxidoreductase (transaminating) (rxn00085), EC 1.4.1.13
   NADPH + 2-Oxoglutarate + L-Glutamine + H+ -> NADP + 2 L-Glutamate  (cytosol)

4. 4-Aminobutanoate:2-oxoglutarate aminotransferase (rxn01204), EC 2.6.1.19
   2-Oxoglutarate + GABA <-> L-Glutamate + 4-Oxobutanoate  (cytosol)

5. Succinate-semialdehyde:NAD+ oxidoreductase (rxn00508), EC 1.2.1.16, 1.2.1.24
   H2O + NAD + 4-Oxobutanoate -> NADH + Succinate + 2 H+  (cytosol)

6. Succinate-semialdehyde:NADP+ oxidoreductase (rxn00509), EC 1.2.1.16
   H2O + NADP + 4-Oxobutanoate -> NADPH + Succinate + 2 H+  (cytosol)

7. L-Glutamine amidohydrolase (rxn00189), EC 3.5.1.2, 3.5.1.38, 6.3.5.5
   H2O + L-Glutamine -> NH3 + L-Glutamate  (cytosol)

8. L-aspartate:L-glutamine amido-ligase (AMP-forming) (rxn00416), EC 6.3.5.4
   H2O + ATP + L-Aspartate + L-Glutamine -> PPi + AMP + L-Glutamate + L-Asparagine  (cytosol)

9. L-Asparagine amidohydrolase (rxn00342), EC 3.5.1.1, 3.5.1.38
   H2O + L-Asparagine -> NH3 + L-Aspartate  (cytosol)

10. L-Aspartic acid:oxygen oxidoreductase (deaminating) (rxn00262), EC 1.4.3.2, 1.4.3.16
   H2O + O2 + L-Aspartate -> NH3 + H2O2 + Oxaloacetate  (cytosol)

11. L-Aspartate ammonia-lyase (rxn00347), EC 3.5.1.38, 4.3.1.1
   L-Aspartate -> NH3 + Fumarate  (cytosol)

12. L-Citrulline:L-aspartate ligase (AMP-forming) (rxn01434), EC 6.3.4.5
   ATP + L-Aspartate + Citrulline <-> PPi + AMP + L-Argininosuccinate  (cytosol)

13. N-(L-Argininosuccinate) arginie-lyase (rxn00802), EC 4.3.2.1
   L-Argininosuccinate -> L-Arginine + Fumarate  (cytosol)

14. L-Glutamine:D-fructose-6-phosphate aminotransferase (hexose (rxn00555), EC 2.6.1.16
   L-Glutamine + D-fructose-6-phosphate -> L-Glutamate + D-Glucosamine phosphate  (cytosol)